Phosphate and sulfur in Marinomonas posidonica IVIA Po 181
Subsystem of EMBL GEMs Marinomonas posidonica IVIA Po 181, a genome-scale metabolic model of Marinomonas posidonica IVIA Po 181. It holds 3 reactions.
The model file names no subsystems; reactions are grouped by the subsystem or pathway that their identifiers have in BiGG, VMH, KEGG or MetaCyc, so a group may be only a fragment of its pathway.

1. FmnRD dependent monooxygenase  methanesulfonate
   Methanesulfonate + O2 + Flavin mononucleotide reduced -> Formaldehyde + FMN + H+ + H2O + Sulfite  (cytosol)

2. FMN dependent monooxygenase  hexanesulfonate
   O2 + Flavin mononucleotide reduced + Hexanesulfonate -> FMN + H+ + H2O + Sulfite + Hexanal  (cytosol)

3. FMN dependent monooxygenase  taurine
   O2 + Taurine + Flavin mononucleotide reduced -> FMN + H+ + H2O + Sulfite + Aminoacetaldehyde  (cytosol)